Ribosome - Vibrio coralliilyticus RE98
KEGG pathway vcy03010
Organism: Vibrio coralliilyticus RE98 (Prokaryotes > Bacteria > other Gammaproteobacteria > Vibrio)
The steps and any description are KEGG's general ones. This genome's genes are matched to them by orthology.
Class: Genetic Information Processing > Translation

Genes:
IX92_00125: 16S ribosomal RNA [K01977]
IX92_00645: 16S ribosomal RNA [K01977]
IX92_00660: 16S ribosomal RNA [K01977]
IX92_00965: 16S ribosomal RNA [K01977]
IX92_00985: 16S ribosomal RNA [K01977]
IX92_01565: 16S ribosomal RNA [K01977]
IX92_02210: 16S ribosomal RNA [K01977]
IX92_14260: 16S ribosomal RNA [K01977]
IX92_14285: 16S ribosomal RNA [K01977]
IX92_14300: 16S ribosomal RNA [K01977]
IX92_15730: 16S ribosomal RNA [K01977]
IX92_00150: 23S ribosomal RNA [K01980]
IX92_00650: 23S ribosomal RNA [K01980]
IX92_00675: 23S ribosomal RNA [K01980]
IX92_00975: 23S ribosomal RNA [K01980]
IX92_01000: 23S ribosomal RNA [K01980]
IX92_01580: 23S ribosomal RNA [K01980]
IX92_02225: 23S ribosomal RNA [K01980]
IX92_14240: 23S ribosomal RNA [K01980]
IX92_14270: 23S ribosomal RNA [K01980]
IX92_14295: 23S ribosomal RNA [K01980]
IX92_15710: 23S ribosomal RNA [K01980]
IX92_00155: 5S ribosomal RNA [K01985]
IX92_00655: 5S ribosomal RNA [K01985]
IX92_00680: 5S ribosomal RNA [K01985]
IX92_00980: 5S ribosomal RNA [K01985]
IX92_01005: 5S ribosomal RNA [K01985]
IX92_01585: 5S ribosomal RNA [K01985]
IX92_01595: 5S ribosomal RNA [K01985]
IX92_02230: 5S ribosomal RNA [K01985]
IX92_14235: 5S ribosomal RNA [K01985]
IX92_14265: 5S ribosomal RNA [K01985]
IX92_14290: 5S ribosomal RNA [K01985]
IX92_15705: 5S ribosomal RNA [K01985]
IX92_13980: 50S ribosomal protein L1 [K02863]
IX92_13975: 50S ribosomal protein L10 [K02864]
IX92_13985: 50S ribosomal protein L11 [K02867]
IX92_12400: 50S ribosomal protein L13 [K02871]
IX92_14625: 50S ribosomal protein L14 [K02874]
IX92_14580: 50S ribosomal protein L15 [K02876]
IX92_14640: 50S ribosomal protein L16 [K02878]
rplQ (IX92_14545): 50S ribosomal protein L17 [K02879]
IX92_14595: 50S ribosomal protein L18 [K02881]
IX92_12960: 50S ribosomal protein L19 [K02884]
IX92_14660: 50S ribosomal protein L2 [K02886]
rplT (IX92_18720): 50S ribosomal protein L20 [K02887]
rplU (IX92_13150): 50S ribosomal protein L21 [K02888]
IX92_14650: 50S ribosomal protein L22 [K02890]
rplW (IX92_14665): 50S ribosomal protein L23 [K02892]
rplX (IX92_14620): 50S ribosomal protein L24 [K02895]
IX92_08400: 50S ribosomal protein L25 [K02897]
rpmA (IX92_13145): 50S ribosomal protein L27 [K02899]
rpmB (IX92_15400): 50S ribosomal protein L28 [K02902]
IX92_14635: 50S ribosomal protein L29 [K02904]
IX92_14675: 50S ribosomal protein L3 [K02906]
rpmD (IX92_14585): 50S ribosomal protein L30 [K02907]
IX92_11740: 50S ribosomal protein L31 [K02909]
rpmE (IX92_15100): 50S ribosomal protein L31 [K02909]
rpmF (IX92_04230): 50S ribosomal protein L32 [K02911]
rpmG (IX92_15395): 50S ribosomal protein L33 [K02913]
rpmH (IX92_15975): 50S ribosomal protein L34 [K02914]
IX92_18715: 50S ribosomal protein L35 [K02916]
rpmJ (IX92_14570): 50S ribosomal protein L36 [K02919]
rplD (IX92_14670): 50S ribosomal protein L4 [K02926]
IX92_14615: 50S ribosomal protein L5 [K02931]
IX92_14600: 50S ribosomal protein L6 [K02933]
rplL (IX92_13970): 50S ribosomal protein L7/L12 [K02935]
rplI (IX92_13705): 50S ribosomal protein L9 [K02939]
rpsA (IX92_04040): 30S ribosomal protein S1 [K02945]
rpsJ (IX92_14680): 30S ribosomal protein S10 [K02946]
IX92_14560: 30S ribosomal protein S11 [K02948]
IX92_13745: 30S ribosomal protein S12 [K02950]
IX92_14565: 30S ribosomal protein S13 [K02952]
rpsN (IX92_14610): 30S ribosomal protein S14 [K02954]
IX92_01945: 30S ribosomal protein S15 [K02956]
IX92_12975: 30S ribosomal protein S16 [K02959]
IX92_14630: 30S ribosomal protein S17 [K02961]
rpsR (IX92_13710): 30S ribosomal protein S18 [K02963]
IX92_14655: 30S ribosomal protein S19 [K02965]
IX92_11905: 30S ribosomal protein S2 [K02967]
IX92_02040: 30S ribosomal protein S20 [K02968]
rpsU (IX92_13065): 30S ribosomal protein S21 [K02970]
IX92_14645: 30S ribosomal protein S3 [K02982]
IX92_14555: 30S ribosomal protein S4 [K02986]
IX92_14590: 30S ribosomal protein S5 [K02988]
rpsF (IX92_13715): 30S ribosomal protein S6 [K02990]
IX92_13740: 30S ribosomal protein S7 [K02992]
IX92_14605: 30S ribosomal protein S8 [K02994]
IX92_12395: 30S ribosomal protein S9 [K02996]
